One subsystem of EMBL GEMs Thorsellia anophelis DSM 18579, a genome-scale metabolic model of Thorsellia anophelis DSM 18579: 3 reactions and 4 genes.
The model file names no subsystems; reactions are grouped by the subsystem or pathway that their identifiers have in BiGG, VMH, KEGG or MetaCyc, so a group may be only a fragment of its pathway.

1. L-arginine transport via ABC system, EC 3.6.3.21
   ATP [cytosol] + H2O [cytosol] + L-Arginine [extracellular space] => ADP [cytosol] + L-Arginine [cytosol] + H+ [cytosol] + Phosphate [cytosol]
   Genes: WP_093316526.1 and WP_093316530.1 and WP_093316533.1 and WP_093316932.1

2. L-lysine transport via ABC system, EC 3.6.3.21
   ATP [cytosol] + H2O [cytosol] + L-Lysine [extracellular space] => ADP [cytosol] + H+ [cytosol] + L-Lysine [cytosol] + Phosphate [cytosol]
   Genes: WP_093316526.1 and WP_093316530.1 and WP_093316533.1 and WP_093316932.1

3. Raffinose transport via ABC system (import)
   ATP [cytosol] + H2O [cytosol] + Raffinose [extracellular space] => ADP [cytosol] + H+ [cytosol] + Phosphate [cytosol] + Raffinose [cytosol]

Subsystem: ATP-driven transport